Glyoxylate cycle in Vigna angularis var. angularis

Class: Carbohydrate metabolism. Proteins placed by automatic annotation (unreviewed entries).

Sub-pathway: (S)-malate from isocitrate
Step 1 of 2: isocitrate lyase (EC 4.1.3.1). Genes: Vigan.06G149100 (VIGAN_06149100, A0A0S3SBT6)
  D-threo-isocitrate = glyoxylate + succinate [RHEA:13245]
Step 2 of 2: malate synthase (EC 2.3.3.9). Genes: Vigan.01G393200 (VIGAN_01393200, A0A0S3R623), Vigan.01G393000 (VIGAN_01393000, A0A0S3R695)
  glyoxylate + acetyl-CoA + H2O = (S)-malate + CoA + H(+) [RHEA:18181]
